# Glycerolipid metabolism - Streptomyces alfalfae
KEGG pathway ssia00561
Organism: Streptomyces alfalfae (Prokaryotes > Bacteria > Actinomycetota > Streptomyces)
The steps and any description are KEGG's general ones. This genome's genes are matched to them by orthology.
Class: Metabolism > Lipid metabolism

Reactions
* 1-Acyl-sn-glycerol 3-phosphate => Phosphatidate. Phosphatidate + CoA <=> 1-Acyl-sn-glycerol 3-phosphate + Acyl-CoA (R02241, EC 2.3.1.51). Catalysed by 1-acyl-sn-glycerol-3-phosphate acyltransferase: A7J05_26265, A7J05_28165, A7J05_29240, A7J05_32170.
* sn-Glycerol 3-phosphate => Glycerol. sn-Glycerol 3-phosphate + H2O <=> Glycerol + Orthophosphate (R00841, EC 3.1.3.21). Catalysed by glycerol-1-phosphatase: A7J05_28010.
* Glycerol => sn-Glycerol 3-phosphate. ATP + Glycerol <=> ADP + sn-Glycerol 3-phosphate (R00847, EC 2.7.1.30). Catalysed by glycerol kinase: A7J05_28755, A7J05_30060.
* 1,2-Diacyl-sn-glycerol => Phosphatidate. ATP + 1,2-Diacyl-sn-glycerol <=> ADP + Phosphatidate (R02240, EC 2.7.1.107). Catalysed by diacylglycerol kinase (ATP): A7J05_13300, A7J05_28895.
* Digalactosyl-diacylglycerol => 1,2-Diacyl-3-beta-D-galactosyl-sn-glycerol. Digalactosyl-diacylglycerol + H2O <=> 1,2-Diacyl-3-beta-D-galactosyl-sn-glycerol + D-Galactose (R04470, EC 3.2.1.22). Catalysed by alpha-galactosidase: A7J05_33035; alpha-galactosidase: A7J05_05065, A7J05_30895.
* Glycerone => Glycerone phosphate. Phosphoenolpyruvate + Glycerone <=> Pyruvate + Glycerone phosphate (R01012, EC 2.7.1.121). Catalysed by phosphoenolpyruvate---glycerone phosphotransferase subunit DhaK: A7J05_31130; phosphoenolpyruvate---glycerone phosphotransferase subunit DhaL: A7J05_31125; phosphoenolpyruvate---glycerone phosphotransferase subunit DhaM: A7J05_31120.
* D-Glyceraldehyde <=> D-Glycerate. D-Glyceraldehyde + NAD+ + H2O <=> D-Glycerate + NADH + H+ (R01752, EC 1.2.1.3). Catalysed by aldehyde dehydrogenase (NAD+): A7J05_14060, A7J05_16370, A7J05_25265, A7J05_28430, A7J05_31765.
* D-Glycerate => 2-Phospho-D-glycerate. D-Glycerate + ATP <=> 2-Phospho-D-glycerate + ADP (R08572, EC 2.7.1.165). Catalysed by glycerate 2-kinase: A7J05_06585, A7J05_26150.
* Glycerol <=> D-Glyceraldehyde. Glycerol + NADP+ <=> D-Glyceraldehyde + NADPH + H+ (R01041, EC 1.1.1.2). Catalysed by alcohol dehydrogenase (NADP+): A7J05_13930.
